UDP-alpha-D-xylose biosynthesis in Jaculus jaculus

Class: Nucleotide-sugar biosynthesis. Proteins placed by automatic annotation (unreviewed entries).

Sub-pathway: UDP-alpha-D-xylose from UDP-alpha-D-glucuronate
Step 1 of 1: UDP-glucuronate decarboxylase (EC 4.1.1.35). Genes: Uxs1 (A0A8C5LIV4)
  UDP-alpha-D-glucuronate + H(+) = UDP-alpha-D-xylose + CO2 [RHEA:23916]
